Carbohydrate-active enzymes of one genome, by CAZy family (locus or protein name [GenBank protein]).
Glycoside Hydrolases (GH) in 52 proteins; GlycosylTransferases (GT) in 46 proteins; Carbohydrate Esterases (CE) in 6 proteins; Carbohydrate-Binding Modules (CBM) in 8 proteins

GH1
  GJD97_04345 [QGJ98518.1]
  GJD97_05385 (AscB) [QGJ98701.1]
GH2
  GJD97_21875 [QGK01607.1]
  GJD97_03460 (EbgA) [QGJ98362.1]
GH3
  GJD97_16930 (NagZ) [QGK00725.1]
  GJD97_08635 (BglX) [QGJ99292.1]
GH4
  GJD97_12050 [QGJ99880.1]
  GJD97_25185 (MelA) [QGK02197.1]
  GJD97_00080 [QGJ97727.1]
GH8
  GJD97_01140 (BcsZ) [QGJ97926.1]
GH13
  GJD97_10630 (AmyA) [QGJ99626.1]
  GJD97_24570 (TreC) [QGK02085.1]
  GJD97_00905 (MalS) [QGJ97882.1]
GH23
  GJD97_23895 (SltY) [QGK01966.1]
  GJD97_15950 (EmtA) [QGK00549.1]
  GJD97_04010 (MltC) [QGK02624.1]
  GJD97_06190 (MltF) [QGJ98837.1]
GH23+CBM50+CBM50
  GJD97_22780 (MltD) [QGK01763.1]
GH24
  GJD97_09735 [QGJ99487.1]
  GJD97_15420 [QGK00458.1]
  GJD97_07430 [QGJ99063.1]
  GJD97_18340 [QGK00967.1]
  GJD97_11205 [QGJ99728.1]
  GJD97_19700 [QGK01216.1]
  GJD97_13355 [QGK00103.1]
  GJD97_10275 [QGJ99567.1]
  GJD97_16695 [QGK00683.1]
GH25
  GJD97_08815 [QGJ99326.1]
GH31
  GJD97_27060 (YihQ) [QGK02526.1]
  GJD97_00505 (YicI) [QGJ97804.1]
GH32
  GJD97_07160 [QGJ99017.1]
GH37
  GJD97_15895 (TreA) [QGK00538.1]
  GJD97_01200 (TreF) [QGJ97938.1]
GH63
  GJD97_03440 [QGJ98358.1]
GH65
  GJD97_14845 (YcjT) [QGK00365.1]
GH73
  GJD97_17055 (FlgJ) [QGK00750.1]
GH77
  GJD97_01910 (MalQ) [QGJ98073.1]
GH102
  GJD97_04890 (MltA) [QGJ98610.1]
GH103
  GJD97_05460 (MltB) [QGJ98714.1]
GH104
  GJD97_16275 [QGK00610.1]
  GJD97_08990 [QGJ99359.1]
GH127
  GJD97_00875 [QGJ97877.1]
GH186
  GJD97_17215 (MdoG) [QGK02771.1]
  GJD97_14145 [QGK00243.1]
GHnc
  GJD97_00290 (EtgA) [QGJ97765.1]
  GJD97_00910 [QGJ97883.1]
  GJD97_04665 [QGJ98571.1]
  GJD97_16980 (YceG) [QGK00735.1]
GT1
  GJD97_17450 [QGK00815.1]
GT2
  GJD97_17920 (PgaC) [QGK00895.1]
  GJD97_09325 [QGJ99414.1]
  GJD97_17210 (MdoH) [QGK00778.1]
  GJD97_08025 (ArnC) [QGJ99179.1]
  GJD97_09230 (WcaA) [QGJ99396.1]
  GJD97_09335 [QGJ99416.1]
  GJD97_09250 (WcaE) [QGJ99400.1]
  GJD97_01130 (BcsA) [QGJ97924.1]
  GJD97_01540 [QGJ98000.1]
  GJD97_00700 (WaaH) [QGJ97842.1]
GT4
  GJD97_09350 [QGJ99419.1]
  GJD97_09305 (WcaL) [QGJ99410.1]
  GJD97_09275 (WcaI) [QGJ99404.1]
  GJD97_27625 [QGK02881.1]
  GJD97_00660 [QGJ97834.1]
  GJD97_00635 [QGJ97829.1]
GT5
  GJD97_01830 (GlgA) [QGJ98058.1]
GT8
  GJD97_00645 (WaaO) [QGJ97831.1]
  GJD97_00655 [QGJ97833.1]
GT9
  GJD97_00675 (RfaF) [QGJ97837.1]
  GJD97_00630 (RfaQ) [QGJ97828.1]
  GJD97_00670 (RfaC) [QGJ97836.1]
GT19
  GJD97_22930 (LpxB) [QGK01787.1]
GT20
  GJD97_10950 (OtsA) [QGJ99682.1]
GT26
  GJD97_26380 (RffM) [QGK02403.1]
GT28
  GJD97_23375 (MurG) [QGK01872.1]
GT30
  GJD97_00625 [QGJ97827.1]
GT35
  GJD97_01835 [QGJ98059.1]
  GJD97_01905 (MalP) [QGJ98072.1]
GT44
  GJD97_27805 (ToxB) [QGK02903.1]
  GJD97_03920 (fragment) [QGJ98445.1]
GT51
  GJD97_06385 (PbpC) [QGJ98875.1]
  GJD97_23090 (MrcB) [QGK01817.1]
  GJD97_02800 (MtgA) [QGJ98236.1]
  GJD97_02010 (MrcA) [QGJ98093.1]
GT56
  GJD97_26390 (RffT) [QGK02405.1]
GT83
  GJD97_08010 (ArnT) [QGJ99176.1]
GT119
  GJD97_20500 (MrdB) [QGK01349.1]
  GJD97_23380 (FtsW) [QGK01873.1]
GT120
  GJD97_26385 (WzyE) [QGK02404.1]
GT121
  GJD97_00665 (RfaL) [QGJ97835.1]
GTnc
  GJD97_20865 (NrfB) [QGK01419.1]
  GJD97_09240 (WcaC) [QGJ99398.1]
  GJD97_19575 (Nleb2) [QGK01192.1]
  GJD97_03935 (NleB) [QGJ98447.1]
CE4+GH153
  GJD97_17915 (PgaB) [QGK00894.1]
CE8
  GJD97_19805 [QGK01233.1]
CE9
  GJD97_20310 (NagA) [QGK01322.1]
  GJD97_03170 (NagA) [QGJ98305.1]
CE11
  GJD97_23345 (LpxC) [QGK01866.1]
CEnc
  GJD97_24325 [QGK02833.1]
CBM34+GH13
  GJD97_21585 (MalZ) [QGK01554.1]
CBM48+GH13
  GJD97_01815 (GlgB) [QGJ98055.1]
  GJD97_01820 (GlgX) [QGJ98056.1]
CBM50
  GJD97_11420 (MepM) [QGJ99760.1]
  GJD97_05645 (KbP) [QGJ98746.1]
  GJD97_05265 (NlpD) [QGJ98678.1]
  GJD97_04530 [QGJ98552.1]

The entry described above is Escherichia coli AUSMDU00002545.